AGORA2 Bacillus vallismortis DV1 F 3: Tetrahydrobiopterin metabolism
Organism: Bacillus vallismortis DV1 F 3
3 reactions and 6 genes.

1. 6, 7-Dihydropteridine Reductase, EC 1.5.1.34
   6,7-dihydrobiopterin + proton + Nicotinamide adenine dinucleotide - reduced => Nicotinamide adenine dinucleotide + 5,6,7,8-tetrahydrobiopterin  (cytosol)
   Genes: g.23549.CDS.3079 or g.23549.CDS.723 or g.23549.CDS.3131 or g.23549.CDS.3180

2. GTP Cyclohydrolase I, EC 3.5.4.16
   GTP + Water => 7,8-dihydroneopterin 3-triphosphate(4-) + Formate + proton  (cytosol)
   Genes: 1051502.3.3133_1.peg or 1051502.3.4070_2.peg

3. NADPH:6, 7-Dihydropteridine Oxidoreductase Ec:1.5.1.34
   6,7-dihydrobiopterin + proton + Nicotinamide adenine dinucleotide phosphate - reduced => Nicotinamide adenine dinucleotide phosphate + 5,6,7,8-tetrahydrobiopterin  (cytosol)
   Genes: g.23549.CDS.3079 or g.23549.CDS.3180 or g.23549.CDS.3131 or g.23549.CDS.723

Genes: g.23549.CDS.3079, g.23549.CDS.723, g.23549.CDS.3131, g.23549.CDS.3180, 1051502.3.3133_1.peg, 1051502.3.4070_2.peg